Organism: Paenibacillus tianmuensis. Proteins placed by automatic annotation (unreviewed entries).

Sub-pathway: L-threonine from L-aspartate
Step 1 of 5: aspartate kinase (EC 2.7.2.4). Genes: SAMN04487970_100132 (A0A1G4P497), SAMN04487970_1006149 (A0A1G4QCH2)
  L-aspartate + ATP = 4-phospho-L-aspartate + ADP [RHEA:23776]
Step 2 of 5: aspartate-semialdehyde dehydrogenase (EC 1.2.1.11). Genes: asd (SAMN04487970_1006150, A0A1G4QD60)
  L-aspartate 4-semialdehyde + phosphate + NADP(+) = 4-phospho-L-aspartate + NADPH + H(+) [RHEA:24284]
Step 3 of 5: homoserine dehydrogenase (EC 1.1.1.3). Genes: SAMN04487970_100837 (A0A1G4QPT9)
  L-homoserine + NADP(+) = L-aspartate 4-semialdehyde + NADPH + H(+) [RHEA:15761]
Step 4 of 5: homoserine kinase (EC 2.7.1.39). Genes: thrB (SAMN04487970_100835, A0A1G4QND8)
  L-homoserine + ATP = O-phospho-L-homoserine + ADP + H(+) [RHEA:13985]
Step 5 of 5: threonine synthase (EC 4.2.3.1). Genes: SAMN04487970_100836 (A0A1G4QNZ1)
  O-phospho-L-homoserine + H2O = L-threonine + phosphate [RHEA:10840]

Pathway: L-threonine biosynthesis (amino-acid biosynthesis) in Paenibacillus tianmuensis.
